Fatty acid biosynthesis - Xenorhabdus stockiae
KEGG pathway xsk00061
Organism: Xenorhabdus stockiae (Prokaryotes > Bacteria > Enterobacteria > Xenorhabdus)
Projected from a reference pathway through KEGG orthologs, so not all of it need apply to this organism.
Only part of this genome's gene assignments is listed here.
Class: Metabolism > Lipid metabolism

[Fatty acid biosynthesis, elongation (module M00083, complete in this genome)]
1. Acetyl-[acyl-carrier protein] + Malonyl-[acyl-carrier protein] => Acetoacetyl-[acp]. Acetyl-[acyl-carrier protein] + Malonyl-[acyl-carrier protein] <=> Acetoacetyl-[acp] + CO2 + Acyl-carrier protein (R04355, EC 2.3.1.41). Catalysed by 3-oxoacyl-[acyl-carrier-protein] synthase I: AB0856_000531, fabB (AB0856_001295).
2. Acetoacetyl-[acp] <=> (3R)-3-Hydroxybutanoyl-[acyl-carrier protein]. (3R)-3-Hydroxybutanoyl-[acyl-carrier protein] + NADP+ <=> Acetoacetyl-[acp] + NADPH + H+ (R04533, EC 1.1.1.100). Catalysed by 3-oxoacyl-[acyl-carrier protein] reductase: fabG (AB0856_002581).
3. (3R)-3-Hydroxybutanoyl-[acyl-carrier protein] <=> But-2-enoyl-[acyl-carrier protein]. (3R)-3-Hydroxybutanoyl-[acyl-carrier protein] <=> But-2-enoyl-[acyl-carrier protein] + H2O (R04428, EC 4.2.1.59). Catalysed by 3-hydroxyacyl-[acyl-carrier protein] dehydratase / trans-2-decenoyl-[acyl-carrier protein] isomerase: fabA (AB0856_001452).
4. But-2-enoyl-[acyl-carrier protein] <=> Butyryl-[acp]. Butyryl-[acp] + NAD+ <=> But-2-enoyl-[acyl-carrier protein] + NADH + H+ (R04429, EC 1.3.1.9). Catalysed by enoyl-[acyl-carrier protein] reductase I: fabI (AB0856_002269). Alternatively: Butyryl-[acp] + NADP+ <=> But-2-enoyl-[acyl-carrier protein] + NADPH + H+ (R04430, EC 1.3.1.10). Catalysed by enoyl-[acyl-carrier protein] reductase I: fabI.
5. Butyryl-[acp] + Malonyl-[acyl-carrier protein] => 3-Oxohexanoyl-[acp]. Butyryl-[acp] + Malonyl-[acyl-carrier protein] <=> 3-Oxohexanoyl-[acp] + CO2 + Acyl-carrier protein (R04952, EC 2.3.1.41). Catalysed by 3-oxoacyl-[acyl-carrier-protein] synthase I: AB0856_000531, fabB.
6. 3-Oxohexanoyl-[acp] <=> (3R)-3-Hydroxyhexanoyl-[acyl-carrier protein]. (3R)-3-Hydroxyhexanoyl-[acyl-carrier protein] + NADP+ <=> 3-Oxohexanoyl-[acp] + NADPH + H+ (R04953, EC 1.1.1.100). Catalysed by 3-oxoacyl-[acyl-carrier protein] reductase: fabG.
7. (3R)-3-Hydroxyhexanoyl-[acyl-carrier protein] <=> trans-Hex-2-enoyl-[acp]. (3R)-3-Hydroxyhexanoyl-[acyl-carrier protein] <=> trans-Hex-2-enoyl-[acp] + H2O (R04954, EC 4.2.1.59). Catalysed by 3-hydroxyacyl-[acyl-carrier protein] dehydratase / trans-2-decenoyl-[acyl-carrier protein] isomerase: fabA.
8. trans-Hex-2-enoyl-[acp] <=> Hexanoyl-[acp]. Hexanoyl-[acp] + NAD+ <=> trans-Hex-2-enoyl-[acp] + NADH + H+ (R04955, EC 1.3.1.9). Catalysed by enoyl-[acyl-carrier protein] reductase I: fabI. Alternatively: Hexanoyl-[acp] + NADP+ <=> trans-Hex-2-enoyl-[acp] + NADPH + H+ (R04956, EC 1.3.1.10). Catalysed by enoyl-[acyl-carrier protein] reductase I: fabI.
9. Hexanoyl-[acp] + Malonyl-[acyl-carrier protein] => 3-Oxooctanoyl-[acp]. Hexanoyl-[acp] + Malonyl-[acyl-carrier protein] <=> 3-Oxooctanoyl-[acp] + CO2 + Acyl-carrier protein (R04957, EC 2.3.1.41). Catalysed by 3-oxoacyl-[acyl-carrier-protein] synthase I: AB0856_000531, fabB.
10. 3-Oxooctanoyl-[acp] <=> (3R)-3-Hydroxyoctanoyl-[acyl-carrier protein]. (3R)-3-Hydroxyoctanoyl-[acyl-carrier protein] + NADP+ <=> 3-Oxooctanoyl-[acp] + NADPH + H+ (R04536, EC 1.1.1.100). Catalysed by 3-oxoacyl-[acyl-carrier protein] reductase: fabG.
11. (3R)-3-Hydroxyoctanoyl-[acyl-carrier protein] <=> trans-Oct-2-enoyl-[acp]. (3R)-3-Hydroxyoctanoyl-[acyl-carrier protein] <=> trans-Oct-2-enoyl-[acp] + H2O (R04537, EC 4.2.1.59). Catalysed by 3-hydroxyacyl-[acyl-carrier protein] dehydratase / trans-2-decenoyl-[acyl-carrier protein] isomerase: fabA.
12. trans-Oct-2-enoyl-[acp] <=> Octanoyl-[acp]. Octanoyl-[acp] + NAD+ <=> trans-Oct-2-enoyl-[acp] + NADH + H+ (R04958, EC 1.3.1.9). Catalysed by enoyl-[acyl-carrier protein] reductase I: fabI. Alternatively: Octanoyl-[acp] + NADP+ <=> trans-Oct-2-enoyl-[acp] + NADPH + H+ (R04959, EC 1.3.1.10). Catalysed by enoyl-[acyl-carrier protein] reductase I: fabI.
13. Octanoyl-[acp] + Malonyl-[acyl-carrier protein] => 3-Oxodecanoyl-[acp]. Octanoyl-[acp] + Malonyl-[acyl-carrier protein] <=> 3-Oxodecanoyl-[acp] + CO2 + Acyl-carrier protein (R04960, EC 2.3.1.41). Catalysed by 3-oxoacyl-[acyl-carrier-protein] synthase I: AB0856_000531, fabB.
14. 3-Oxodecanoyl-[acp] <=> (3R)-3-Hydroxydecanoyl-[acyl-carrier protein]. (3R)-3-Hydroxydecanoyl-[acyl-carrier protein] + NADP+ <=> 3-Oxodecanoyl-[acp] + NADPH (R04534, EC 1.1.1.100). Catalysed by 3-oxoacyl-[acyl-carrier protein] reductase: fabG.
15. (3R)-3-Hydroxydecanoyl-[acyl-carrier protein] <=> trans-Dec-2-enoyl-[acp]. (3R)-3-Hydroxydecanoyl-[acyl-carrier protein] <=> trans-Dec-2-enoyl-[acp] + H2O (R04535, EC 4.2.1.59). Catalysed by 3-hydroxyacyl-[acyl-carrier protein] dehydratase / trans-2-decenoyl-[acyl-carrier protein] isomerase: fabA.
16. trans-Dec-2-enoyl-[acp] <=> Decanoyl-[acp]. Decanoyl-[acp] + NAD+ <=> trans-Dec-2-enoyl-[acp] + NADH + H+ (R04961, EC 1.3.1.9). Catalysed by enoyl-[acyl-carrier protein] reductase I: fabI. Alternatively: Decanoyl-[acp] + NADP+ <=> trans-Dec-2-enoyl-[acp] + NADPH + H+ (R04962, EC 1.3.1.10). Catalysed by enoyl-[acyl-carrier protein] reductase I: fabI.
17. Decanoyl-[acp] + Malonyl-[acyl-carrier protein] => 3-Oxododecanoyl-[acp]. Decanoyl-[acp] + Malonyl-[acyl-carrier protein] <=> 3-Oxododecanoyl-[acp] + CO2 + Acyl-carrier protein (R04963, EC 2.3.1.41). Catalysed by 3-oxoacyl-[acyl-carrier-protein] synthase I: AB0856_000531, fabB.
18. 3-Oxododecanoyl-[acp] <=> (3R)-3-Hydroxydodecanoyl-[acyl-carrier protein]. (3R)-3-Hydroxydodecanoyl-[acyl-carrier protein] + NADP+ <=> 3-Oxododecanoyl-[acp] + NADPH + H+ (R04964, EC 1.1.1.100). Catalysed by 3-oxoacyl-[acyl-carrier protein] reductase: fabG.
19. (3R)-3-Hydroxydodecanoyl-[acyl-carrier protein] <=> trans-Dodec-2-enoyl-[acp]. (3R)-3-Hydroxydodecanoyl-[acyl-carrier protein] <=> trans-Dodec-2-enoyl-[acp] + H2O (R04965, EC 4.2.1.59). Catalysed by 3-hydroxyacyl-[acyl-carrier protein] dehydratase / trans-2-decenoyl-[acyl-carrier protein] isomerase: fabA.
20. trans-Dodec-2-enoyl-[acp] <=> Dodecanoyl-[acyl-carrier protein]. Dodecanoyl-[acyl-carrier protein] + NAD+ <=> trans-Dodec-2-enoyl-[acp] + NADH + H+ (R04724, EC 1.3.1.9). Catalysed by enoyl-[acyl-carrier protein] reductase I: fabI. Alternatively: Dodecanoyl-[acyl-carrier protein] + NADP+ <=> trans-Dodec-2-enoyl-[acp] + NADPH + H+ (R04725, EC 1.3.1.10). Catalysed by enoyl-[acyl-carrier protein] reductase I: fabI.
21. Dodecanoyl-[acyl-carrier protein] + Malonyl-[acyl-carrier protein] => 3-Oxotetradecanoyl-[acp]. Dodecanoyl-[acyl-carrier protein] + Malonyl-[acyl-carrier protein] <=> 3-Oxotetradecanoyl-[acp] + CO2 + Acyl-carrier protein (R04726, EC 2.3.1.41). Catalysed by 3-oxoacyl-[acyl-carrier-protein] synthase I: AB0856_000531, fabB.
22. 3-Oxotetradecanoyl-[acp] <=> (3R)-3-Hydroxytetradecanoyl-[acyl-carrier protein]. (3R)-3-Hydroxytetradecanoyl-[acyl-carrier protein] + NADP+ <=> 3-Oxotetradecanoyl-[acp] + NADPH + H+ (R04566, EC 1.1.1.100). Catalysed by 3-oxoacyl-[acyl-carrier protein] reductase: fabG.
23. (3R)-3-Hydroxytetradecanoyl-[acyl-carrier protein] <=> trans-Tetradec-2-enoyl-[acp]. (3R)-3-Hydroxytetradecanoyl-[acyl-carrier protein] <=> trans-Tetradec-2-enoyl-[acp] + H2O (R04568, EC 4.2.1.59). Catalysed by 3-hydroxyacyl-[acyl-carrier protein] dehydratase / trans-2-decenoyl-[acyl-carrier protein] isomerase: fabA.
24. trans-Tetradec-2-enoyl-[acp] <=> Tetradecanoyl-[acp]. Tetradecanoyl-[acp] + NAD+ <=> trans-Tetradec-2-enoyl-[acp] + NADH + H+ (R04966, EC 1.3.1.9). Catalysed by enoyl-[acyl-carrier protein] reductase I: fabI. Alternatively: Tetradecanoyl-[acp] + NADP+ <=> trans-Tetradec-2-enoyl-[acp] + NADPH + H+ (R04967, EC 1.3.1.10). Catalysed by enoyl-[acyl-carrier protein] reductase I: fabI.
25. Tetradecanoyl-[acp] + Malonyl-[acyl-carrier protein] => 3-Oxohexadecanoyl-[acp]. Tetradecanoyl-[acp] + Malonyl-[acyl-carrier protein] <=> 3-Oxohexadecanoyl-[acp] + CO2 + Acyl-carrier protein (R04968, EC 2.3.1.41). Catalysed by 3-oxoacyl-[acyl-carrier-protein] synthase I: AB0856_000531, fabB.
26. 3-Oxohexadecanoyl-[acp] <=> (3R)-3-Hydroxypalmitoyl-[acyl-carrier protein]. (3R)-3-Hydroxypalmitoyl-[acyl-carrier protein] + NADP+ <=> 3-Oxohexadecanoyl-[acp] + NADPH + H+ (R04543, EC 1.1.1.100). Catalysed by 3-oxoacyl-[acyl-carrier protein] reductase: fabG.
27. (3R)-3-Hydroxypalmitoyl-[acyl-carrier protein] <=> trans-Hexadec-2-enoyl-[acp]. (3R)-3-Hydroxypalmitoyl-[acyl-carrier protein] <=> trans-Hexadec-2-enoyl-[acp] + H2O (R04544, EC 4.2.1.59). Catalysed by 3-hydroxyacyl-[acyl-carrier protein] dehydratase / trans-2-decenoyl-[acyl-carrier protein] isomerase: fabA.
28. trans-Hexadec-2-enoyl-[acp] <=> Hexadecanoyl-[acp]. Hexadecanoyl-[acp] + NAD+ <=> trans-Hexadec-2-enoyl-[acp] + NADH + H+ (R04969, EC 1.3.1.9). Catalysed by enoyl-[acyl-carrier protein] reductase I: fabI. Alternatively: Hexadecanoyl-[acp] + NADP+ <=> trans-Hexadec-2-enoyl-[acp] + NADPH + H+ (R04970, EC 1.3.1.10). Catalysed by enoyl-[acyl-carrier protein] reductase I: fabI.

[Further reactions]
- Acetyl-CoA <=> Malonyl-CoA. ATP + Acetyl-CoA + HCO3- <=> ADP + Orthophosphate + Malonyl-CoA (R00742, EC 6.4.1.2). Catalysed by acetyl-CoA carboxylase, biotin carboxylase subunit: accC (AB0856_000449); acetyl-CoA carboxylase carboxyl transferase subunit beta: accD (AB0856_001305); acetyl-CoA carboxylase biotin carboxyl carrier protein: accB (AB0856_000450).
- Acyl-[acyl-carrier protein] + Malonyl-[acyl-carrier protein] => 3-Oxoacyl-[acyl-carrier protein]. Acyl-[acyl-carrier protein] + Malonyl-[acyl-carrier protein] <=> 3-Oxoacyl-[acyl-carrier protein] + CO2 + Acyl-carrier protein (R02768, EC 2.3.1.41). Catalysed by 3-oxoacyl-[acyl-carrier-protein] synthase I: AB0856_000531, fabB.
- 3-Oxoacyl-[acyl-carrier protein] <=> (3R)-3-Hydroxyacyl-[acyl-carrier protein]. (3R)-3-Hydroxyacyl-[acyl-carrier protein] + NADP+ <=> 3-Oxoacyl-[acyl-carrier protein] + NADPH + H+ (R02767, EC 1.1.1.100). Catalysed by 3-oxoacyl-[acyl-carrier protein] reductase: fabG.
- (3R)-3-Hydroxyacyl-[acyl-carrier protein] <=> trans-2,3-Dehydroacyl-[acyl-carrier protein]. (3R)-3-Hydroxyacyl-[acyl-carrier protein] <=> trans-2,3-Dehydroacyl-[acyl-carrier protein] + H2O (R10208, EC 4.2.1.59). Catalysed by 3-hydroxyacyl-[acyl-carrier protein] dehydratase / trans-2-decenoyl-[acyl-carrier protein] isomerase: fabA.
- trans-2,3-Dehydroacyl-[acyl-carrier protein] <=> Acyl-[acyl-carrier protein]. Acyl-[acyl-carrier protein] + NAD+ <=> trans-2,3-Dehydroacyl-[acyl-carrier protein] + NADH + H+ (R01403, EC 1.3.1.9). Catalysed by enoyl-[acyl-carrier protein] reductase I: fabI.
- trans-2,3-Dehydroacyl-[acyl-carrier protein] <=> Acyl-[acyl-carrier protein]. Acyl-[acyl-carrier protein] + NADP+ <=> trans-2,3-Dehydroacyl-[acyl-carrier protein] + NADPH + H+ (R01404, EC 1.3.1.10). Catalysed by enoyl-[acyl-carrier protein] reductase I: fabI.
- Hexadecanoyl-[acp] + Malonyl-[acyl-carrier protein] => 3-Oxostearoyl-[acp]. Hexadecanoyl-[acp] + Malonyl-[acyl-carrier protein] <=> 3-Oxostearoyl-[acp] + Acyl-carrier protein + CO2 (R07762, EC 2.3.1.41). Catalysed by 3-oxoacyl-[acyl-carrier-protein] synthase I: AB0856_000531, fabB.
- 3-Oxostearoyl-[acp] <=> (3R)-3-Hydroxyoctadecanoyl-[acyl-carrier protein]. 3-Oxostearoyl-[acp] + NADPH + H+ <=> (3R)-3-Hydroxyoctadecanoyl-[acyl-carrier protein] + NADP+ (R07763, EC 1.1.1.100). Catalysed by 3-oxoacyl-[acyl-carrier protein] reductase: fabG.
- (2E)-Octadecenoyl-[acp] <=> Octadecanoyl-[acyl-carrier protein]. (2E)-Octadecenoyl-[acp] + NADH + H+ <=> Octadecanoyl-[acyl-carrier protein] + NAD+ (R07765, EC 1.3.1.9). Catalysed by enoyl-[acyl-carrier protein] reductase I: fabI.
- trans-Dec-2-enoyl-[acp] <=> cis-Dec-3-enoyl-[acp] (R07639, EC 5.3.3.14). Catalysed by 3-hydroxyacyl-[acyl-carrier protein] dehydratase / trans-2-decenoyl-[acyl-carrier protein] isomerase: fabA.

[Modules complete in this genome]
- Fatty acid biosynthesis, elongation (M00083)
